A KEGG organism pathway
Organism: Pseudoalteromonas piratica (Prokaryotes > Bacteria > other Gammaproteobacteria > Pseudoalteromonas)
The steps and any description are KEGG's general ones. This genome's genes are matched to them by orthology.

Reaction sequence 1:
Step 1: Acetyl-CoA + Oxaloacetate <=> Citrate. Citrate + CoA <=> Acetyl-CoA + H2O + Oxaloacetate (R00351, EC 2.3.3.1, 2.3.3.5). Catalysed by citrate synthase: gltA (OM33_10970); 2-methylcitrate synthase: OM33_11285.
Step 2: Citrate <=> Isocitrate. Citrate <=> cis-Aconitate + H2O (R01325, EC 4.2.1.3). Catalysed by aconitate hydratase 2 / 2-methylisocitrate dehydratase: OM33_17740. Then: Isocitrate <=> cis-Aconitate + H2O (R01900, EC 4.2.1.3). Catalysed by aconitate hydratase 2 / 2-methylisocitrate dehydratase: OM33_17740. Alternatively: Citrate <=> Isocitrate (R01324, EC 4.2.1.3). Catalysed by aconitate hydratase 2 / 2-methylisocitrate dehydratase: OM33_17740.
Step 3: Isocitrate => 2-Oxoglutarate. Isocitrate + NADP+ <=> Oxalosuccinate + NADPH + H+ (R01899, EC 1.1.1.42). Catalysed by isocitrate dehydrogenase: OM33_10250, OM33_10360. Then: Oxalosuccinate <=> 2-Oxoglutarate + CO2 (R00268, EC 1.1.1.42). Catalysed by isocitrate dehydrogenase: OM33_10250, OM33_10360. Alternatively: Isocitrate + NADP+ <=> 2-Oxoglutarate + CO2 + NADPH + H+ (R00267, EC 1.1.1.42). Catalysed by isocitrate dehydrogenase: OM33_10250, OM33_10360. Alternatively: Isocitrate + NAD+ <=> 2-Oxoglutarate + CO2 + NADH + H+ (R00709, EC 1.1.1.41). Catalysed by isocitrate dehydrogenase (NAD+): OM33_18470.
Step 4: 2-Oxoglutarate + Enzyme N6-(lipoyl)lysine => [Dihydrolipoyllysine-residue succinyltransferase] S-succinyldihydrolipoyllysine. 2-Oxoglutarate + Thiamin diphosphate <=> 3-Carboxy-1-hydroxypropyl-ThPP + CO2 (R00621, EC 1.2.4.2). Catalysed by 2-oxoglutarate dehydrogenase E1 component: OM33_10945. Then: 3-Carboxy-1-hydroxypropyl-ThPP + Enzyme N6-(lipoyl)lysine <=> [Dihydrolipoyllysine-residue succinyltransferase] S-succinyldihydrolipoyllysine + Thiamin diphosphate (R03316, EC 1.2.4.2). Catalysed by 2-oxoglutarate dehydrogenase E1 component: OM33_10945. Alternatively: 2-Oxoglutarate + Enzyme N6-(lipoyl)lysine <=> [Dihydrolipoyllysine-residue succinyltransferase] S-succinyldihydrolipoyllysine + CO2 (R01700, EC 1.2.4.2). Catalysed by 2-oxoglutarate dehydrogenase E1 component: OM33_10945.
Step 5: [Dihydrolipoyllysine-residue succinyltransferase] S-succinyldihydrolipoyllysine <=> Succinyl-CoA + Enzyme N6-(dihydrolipoyl)lysine. Succinyl-CoA + Enzyme N6-(dihydrolipoyl)lysine <=> CoA + [Dihydrolipoyllysine-residue succinyltransferase] S-succinyldihydrolipoyllysine (R02570, EC 2.3.1.61). Catalysed by 2-oxoglutarate dehydrogenase E2 component (dihydrolipoamide succinyltransferase): OM33_10940.
Step 6: Enzyme N6-(dihydrolipoyl)lysine <=> Enzyme N6-(lipoyl)lysine. Enzyme N6-(dihydrolipoyl)lysine + NAD+ <=> Enzyme N6-(lipoyl)lysine + NADH + H+ (R07618, EC 1.8.1.4). Catalysed by dihydrolipoyl dehydrogenase: OM33_13845.
Step 7: Succinyl-CoA <=> Succinate. ATP + Succinate + CoA <=> ADP + Orthophosphate + Succinyl-CoA (R00405, EC 6.2.1.5). Catalysed by succinyl-CoA synthetase alpha subunit: OM33_10930; succinyl-CoA synthetase beta subunit: sucC (OM33_10935).
Step 8: Succinate <=> Fumarate. Quinone + Succinate <=> Hydroquinone + Fumarate (R02164, EC 1.3.5.1). Catalysed by succinate dehydrogenase flavoprotein subunit: sdhA (OM33_10955); succinate dehydrogenase iron-sulfur subunit: sdhB (OM33_10950); succinate dehydrogenase cytochrome b subunit: sdhC (OM33_10965); succinate dehydrogenase membrane anchor subunit: sdhD (OM33_10960).
Step 9: Fumarate <=> (S)-Malate. (S)-Malate <=> Fumarate + H2O (R01082, EC 4.2.1.2). Catalysed by fumarate hydratase, class I: OM33_09325.
Step 10: (S)-Malate <=> Oxaloacetate. (S)-Malate + NAD+ <=> Oxaloacetate + NADH + H+ (R00342, EC 1.1.1.37). Catalysed by malate dehydrogenase: OM33_13805.

Reaction sequence 2:
Step 1: Pyruvate + Thiamin diphosphate => 2-(alpha-Hydroxyethyl)thiamine diphosphate. Pyruvate + Thiamin diphosphate <=> 2-(alpha-Hydroxyethyl)thiamine diphosphate + CO2 (R00014, EC 1.2.4.1). Catalysed by pyruvate dehydrogenase E1 component: aceE (OM33_13855).
Step 2: 2-(alpha-Hydroxyethyl)thiamine diphosphate + Enzyme N6-(lipoyl)lysine <=> [Dihydrolipoyllysine-residue acetyltransferase] S-acetyldihydrolipoyllysine + Thiamin diphosphate (R03270, EC 1.2.4.1). Catalysed by pyruvate dehydrogenase E1 component: aceE.
Step 3: [Dihydrolipoyllysine-residue acetyltransferase] S-acetyldihydrolipoyllysine <=> Acetyl-CoA + Enzyme N6-(dihydrolipoyl)lysine. Acetyl-CoA + Enzyme N6-(dihydrolipoyl)lysine <=> CoA + [Dihydrolipoyllysine-residue acetyltransferase] S-acetyldihydrolipoyllysine (R02569, EC 2.3.1.12). Catalysed by pyruvate dehydrogenase E2 component (dihydrolipoyllysine-residue acetyltransferase): aceF (OM33_13850).
- Alternative to steps 1-3: Pyruvate => Acetyl-CoA. Pyruvate + CoA + NAD+ <=> Acetyl-CoA + CO2 + NADH + H+ (R00209, EC 1.2.1.104). Catalysed by pyruvate dehydrogenase E1 component: aceE; dihydrolipoyl dehydrogenase: OM33_13845; pyruvate dehydrogenase E2 component (dihydrolipoyllysine-residue acetyltransferase): aceF.
Step 4: Enzyme N6-(dihydrolipoyl)lysine <=> Enzyme N6-(lipoyl)lysine. Reaction R07618 (OM33_13845), as in step 6 of reaction sequence 1.

Further reactions:
- Oxaloacetate => Phosphoenolpyruvate. ATP + Oxaloacetate <=> ADP + Phosphoenolpyruvate + CO2 (R00341, EC 4.1.1.49). Catalysed by phosphoenolpyruvate carboxykinase (ATP): OM33_04450.

The pathway described above: Citrate cycle (TCA cycle) - Pseudoalteromonas piratica
KEGG pathway pseo00020
Class: Metabolism > Carbohydrate metabolism

The citrate cycle (TCA cycle, Krebs cycle) is an important aerobic pathway for the final steps of the oxidation of carbohydrates and fatty acids. The cycle starts with acetyl-CoA, the activated form of acetate, derived from glycolysis and pyruvate oxidation for carbohydrates and from beta oxidation of fatty acids. The two-carbon acetyl group in acetyl-CoA is transferred to the four-carbon compound of oxaloacetate to form the six-carbon compound of citrate. In a series of reactions two carbons in citrate are oxidized to CO2 and the reaction pathway supplies NADH for use in the oxidative phosphorylation and other metabolic processes. The pathway also supplies important precursor metabolites including 2-oxoglutarate. At the end of the cycle the remaining four-carbon part is transformed back to oxaloacetate. According to the genome sequence data, many organisms seem to lack genes for the full cycle, but contain genes for specific segments.

Modules complete in this genome:
- Citrate cycle, first carbon oxidation, oxaloacetate => 2-oxoglutarate (M00010)
- Citrate cycle, second carbon oxidation, 2-oxoglutarate => oxaloacetate (M00011)
- Gluconeogenesis, oxaloacetate => fructose-6P (M00003)
- Citrate cycle (TCA cycle, Krebs cycle) (M00009)
- Pyruvate oxidation, pyruvate => acetyl-CoA (M00307)
- Methylcitrate cycle (M00982)
